Glycosylphosphatidylinositol-anchor biosynthesis in Anhinga anhinga

Class: Glycolipid biosynthesis. Proteins placed by automatic annotation (unreviewed entries).

Member: phosphatidylinositol N-acetylglucosaminyltransferase (EC 2.4.1.198). Genes: Piga (ANHANH_R03398, A0A851Q177)
  a 1,2-diacyl-sn-glycero-3-phospho-(1D-myo-inositol) + UDP-N-acetyl-alpha-D-glucosamine = a 6-(N-acetyl-alpha-D-glucosaminyl)-1-(1,2-diacyl-sn-glycero-3-phospho)-1D-myo-inositol + UDP + H(+) [RHEA:14789]
Other members. Genes: Pign (ANHANH_R05233, A0A851P9T6), Pigf (ANHANH_R02548, A0A851PCT0), Pigw (ANHANH_R10377, A0A851PJI3), Pigp (ANHANH_R03517, A0A851PN28), Pigk (ANHANH_R07563, A0A851PPT9), Pigs (ANHANH_R03083, A0A851PQU4), Pigu (ANHANH_R09643, A0A851PWL6), Pigh (ANHANH_R00915, A0A851Q0M9), Pigg (ANHANH_R05531, A0A851Q4B7), Pigx (ANHANH_R08794, A0A851Q510), Pigo (ANHANH_R09289, A0A851QAY5), Pigv (ANHANH_R11390, A0A851QFH3)
